N-acetylmuramate degradation in Luteipulveratus mongoliensis

Class: Amino-sugar metabolism. Proteins placed by automatic annotation (unreviewed entries).

Member: N-acetylmuramic acid 6-phosphate etherase (EC 4.2.1.126). Genes: murQ (VV02_01080, A0A0K1JDK9)
  N-acetyl-D-muramate 6-phosphate + H2O = N-acetyl-D-glucosamine 6-phosphate + (R)-lactate [RHEA:26410]
